3-deoxy-D-manno-octulosonate biosynthesis in Pusillimonas minor

Class: Carbohydrate biosynthesis. Proteins placed by automatic annotation (unreviewed entries).

Sub-pathway: 3-deoxy-D-manno-octulosonate from D-ribulose 5-phosphate
Step 2 of 3: 3-deoxy-8-phosphooctulonate synthase (EC 2.5.1.55). Genes: kdsA (GTU67_01795, A0A842HL28)
  D-arabinose 5-phosphate + phosphoenolpyruvate + H2O = 3-deoxy-alpha-D-manno-2-octulosonate-8-phosphate + phosphate [RHEA:14053]
